A KEGG organism pathway
Organism: Brucella microti (Prokaryotes > Bacteria > Alphaproteobacteria > Brucella)
Derived from the reference map by orthology, which does not show that the pathway is active here.

## Reaction sequence 1 (genes listed for only part of it)
1. GTP => 2,5-Diamino-6-(5-phospho-D-ribosylamino)pyrimidin-4(3H)-one. GTP + 4 H2O <=> Formate + 2,5-Diamino-6-(5-phospho-D-ribosylamino)pyrimidin-4(3H)-one + 2 Orthophosphate (R00425, EC 3.5.4.25). Catalysed by 3,4-dihydroxy 2-butanone 4-phosphate synthase / GTP cyclohydrolase II: ribAB (BMI_I432).
2. 2,5-Diamino-6-(5-phospho-D-ribosylamino)pyrimidin-4(3H)-one => 5-Amino-6-(5'-phosphoribosylamino)uracil. 2,5-Diamino-6-(5-phospho-D-ribosylamino)pyrimidin-4(3H)-one + H2O <=> 5-Amino-6-(5'-phosphoribosylamino)uracil + Ammonia (R03459, EC 3.5.4.26). Catalysed by diaminohydroxyphosphoribosylaminopyrimidine deaminase / 5-amino-6-(5-phosphoribosylamino)uracil reductase: ribD (BMI_I764).
3. 5-Amino-6-(5'-phosphoribosylamino)uracil => 5-Amino-6-(5'-phospho-D-ribitylamino)uracil. 5-Amino-6-(5'-phospho-D-ribitylamino)uracil + NADP+ <=> 5-Amino-6-(5'-phosphoribosylamino)uracil + NADPH + H+ (R03458, EC 1.1.1.193). Catalysed by diaminohydroxyphosphoribosylaminopyrimidine deaminase / 5-amino-6-(5-phosphoribosylamino)uracil reductase: ribD.
4. 5-Amino-6-(5'-phospho-D-ribitylamino)uracil => 5-Amino-6-(1-D-ribitylamino)uracil. Reaction R07280. No gene is listed for this step.
5. New starting compound: D-Ribulose 5-phosphate => L-3,4-Dihydroxybutan-2-one 4-phosphate. D-Ribulose 5-phosphate <=> L-3,4-Dihydroxybutan-2-one 4-phosphate + Formate (R07281, EC 4.1.99.12). Catalysed by 3,4-dihydroxy 2-butanone 4-phosphate synthase / GTP cyclohydrolase II: ribAB.
6. 5-Amino-6-(1-D-ribitylamino)uracil + L-3,4-Dihydroxybutan-2-one 4-phosphate => 6,7-Dimethyl-8-(D-ribityl)lumazine. 5-Amino-6-(1-D-ribitylamino)uracil + L-3,4-Dihydroxybutan-2-one 4-phosphate <=> 6,7-Dimethyl-8-(D-ribityl)lumazine + 2 H2O + Orthophosphate (R04457, EC 2.5.1.78). Catalysed by 6,7-dimethyl-8-ribityllumazine synthase: ribH (BMI_I766), ribH (BMI_II689).
7. 6,7-Dimethyl-8-(D-ribityl)lumazine => Riboflavin. 2 6,7-Dimethyl-8-(D-ribityl)lumazine <=> Riboflavin + 5-Amino-6-(1-D-ribitylamino)uracil (R00066, EC 2.5.1.9). Catalysed by riboflavin synthase: ribE (BMI_I765).
8. Riboflavin => FMN. ATP + Riboflavin <=> ADP + FMN (R00549, EC 2.7.1.26). Catalysed by riboflavin kinase / FMN adenylyltransferase: ribF (BMI_II197).
9. FMN => FAD. ATP + FMN <=> Diphosphate + FAD (R00161, EC 2.7.7.2). Catalysed by riboflavin kinase / FMN adenylyltransferase: ribF.

## Further reactions
- Reduced FMN => Dimethylbenzimidazole. Reduced FMN + Oxygen <=> Dimethylbenzimidazole + D-Erythrose 4-phosphate + H2O (R09083, EC 1.13.11.79). Catalysed by 5,6-dimethylbenzimidazole synthase: BMI_II1055.
- Dimethylallyl phosphate + Reduced FMN => Prenylated FMNH2. Dimethylallyl phosphate + Reduced FMN <=> Prenylated FMNH2 + Orthophosphate (R11225, EC 2.5.1.129). Catalysed by flavin prenyltransferase: BMI_II287.

The pathway described above: Riboflavin metabolism - Brucella microti
KEGG pathway bmr00740
Class: Metabolism > Metabolism of cofactors and vitamins
